MapMan bin: Phytohormone action > signalling peptides > NCRP (non-cysteine-rich-peptide) category > PIP/PIPL-peptide activity
Species: Aegilops tauschii
Database: MapMan bin assignment (PLAZA 5.0)
Identifier: 11.10.1.1
Parent bin: Phytohormone action > signalling peptides > NCRP (non-cysteine-rich-peptide) category
Child terms with annotated genes: Phytohormone action > signalling peptides > NCRP (non-cysteine-rich-peptide) category > PIP/PIPL-peptide activity > PIP/PIPL-precursor polypeptide (4); Phytohormone action > signalling peptides > NCRP (non-cysteine-rich-peptide) category > PIP/PIPL-peptide activity > PIP/PIPL peptide receptor (RLK7) (1)

Phytohormone action > signalling peptides > NCRP (non-cysteine-rich-peptide) category > PIP/PIPL-peptide activity > PIP/PIPL-precursor polypeptide (4):
AET2Gv20789400, AET5Gv20697400, AET5Gv20699000, AET6Gv20437700

Phytohormone action > signalling peptides > NCRP (non-cysteine-rich-peptide) category > PIP/PIPL-peptide activity > PIP/PIPL peptide receptor (RLK7) (1):
AET5Gv20037500
